Protein homeostasis > proteolysis > serine-type peptidase activities > S8-class protease (subtilisin) families > protease (SBT6.2)
Oryza sativa ssp. japonica, MapMan bin assignment (PLAZA 5.0)

Identifier: 19.4.2.1.7
Parent bin: Protein homeostasis > proteolysis > serine-type peptidase activities > S8-class protease (subtilisin) families

Genes assigned to this bin (1):
- LOC4330237 (tripeptidyl-peptidase 2-like)
